Tacr1
Organism: Rattus norvegicus
Protein name: Substance-P receptor

Ligands in cell-cell communication lists:
1. Tac1 (Protachykinin-1): listed by ConnectomeDB2025; inferred from the human pair; PMID 12548712, 1311270, 8702757, 8985159
2. Tac3 (Tachykinin-3): listed by ConnectomeDB2025; inferred from the human pair; PMID 12727971
3. Tac4 (Tachykinin-4): listed by ConnectomeDB2025; inferred from the human pair; PMID 11786503